Vesicle trafficking > exocytic trafficking
Beta vulgaris subsp. vulgaris, MapMan bin assignment (MapMan store resource 534)

Identifier: 22.4
Parent bin: Vesicle trafficking
Child terms with annotated genes: Vesicle trafficking > exocytic trafficking > Exocyst complex (22); Vesicle trafficking > exocytic trafficking > exocytosis regulation (9); Vesicle trafficking > exocytic trafficking > secretory vesicle trafficking (5); Vesicle trafficking > exocytic trafficking > cross-kingdom extracellular vesicle trafficking (3)

Vesicle trafficking > exocytic trafficking > Exocyst complex (22):
- bv5_123590_kfik
- bv6_150200_jgri
- bv7_163610_mszm
- bv4_093040_dnac
- bv5_124350_ezea
- bv5_110310_ihzd
- bv6_150180_ytea
- bv7_169730_ugpd
- bv3_055440_cwjs
- bv7_174720_jsty
- bv5_098420_gsoo
- bv7_177700_dygi
- bv3_063430_uiic
- bv1_011480_cdiz
- bv1_017050_eiwa
- bv4_097560_xwqq
- bv2_039670_urem
- bv7_158180_jsqu
- bv7_174970_qoci
- bv6_154990_rdqn
- bv5_109570_yoiz
- bv7_168810_genp

Vesicle trafficking > exocytic trafficking > exocytosis regulation (9):
bv4_082940_nkeq, bv5_107390_ojrp, bv5_110800_fzza, bv6_149810_hkhk, bv5_110810_tukg, bv5_113280_khyf, bv6_129650_nkge, bv8_199530_hdrr, bv9_208840_wxsg

Vesicle trafficking > exocytic trafficking > secretory vesicle trafficking (5):
- bv4_080020_einh
- bv4_081570_dxkd
- bv7_158240_akpj
- bv8_189310_cych
- bv8_189840_zozg

Vesicle trafficking > exocytic trafficking > cross-kingdom extracellular vesicle trafficking (3):
bv8_192070_oafi, bv3_068660_whgr, bv8_194690_hcdq
